L-serine biosynthesis in Lachnellula willkommii

Class: Amino-acid biosynthesis. Proteins placed by automatic annotation (unreviewed entries).

Sub-pathway: L-serine from 3-phospho-D-glycerate
Step 1 of 3: phosphoglycerate dehydrogenase (EC 1.1.1.95). Genes: serA_1 (LAWI1_G009030, A0A559LYE5)
  (2R)-3-phosphoglycerate + NAD(+) = 3-phosphooxypyruvate + NADH + H(+) [RHEA:12641]
Step 2 of 3: phosphoserine transaminase (EC 2.6.1.52). Genes: SER1 (LAWI1_G008155, A0A559M4X6)
  O-phospho-L-serine + 2-oxoglutarate = 3-phosphooxypyruvate + L-glutamate [RHEA:14329]
  4-(phosphooxy)-L-threonine + 2-oxoglutarate = (R)-3-hydroxy-2-oxo-4-phosphooxybutanoate + L-glutamate [RHEA:16573]

Not placed at a step:
Other members. Genes: SER2 (LAWI1_G008774, A0A559LYN1)
